Oxidative phosphorylation - Yersinia intermedia
KEGG pathway yin00190
Organism: Yersinia intermedia (Prokaryotes > Bacteria > Enterobacteria > Yersinia)
The steps and any description are KEGG's general ones. This genome's genes are matched to them by orthology.
Class: Metabolism > Energy metabolism

Reactions
Succinate + Quinone => Fumarate + Hydroquinone. Quinone + Succinate <=> Hydroquinone + Fumarate (R02164, EC 1.3.5.1). Catalysed by succinate dehydrogenase flavoprotein subunit: sdhA (CH53_3140); succinate dehydrogenase iron-sulfur subunit: sdhB (CH53_3141); succinate dehydrogenase cytochrome b subunit: sdhC (CH53_3138); succinate dehydrogenase membrane anchor subunit: sdhD (CH53_3139); succinate dehydrogenase flavoprotein subunit: frdA (CH53_1353); succinate dehydrogenase iron-sulfur subunit: frdB (CH53_1354); succinate dehydrogenase subunit C: frdC (CH53_1355); succinate dehydrogenase subunit D: frdD (CH53_1356).
Ubiquinone + NADH + H+ => Ubiquinol + NAD+. Ubiquinone + NADH + H+ + 4 H+ <=> Ubiquinol + NAD+ + 4 H+ (R11945, EC 7.1.1.2). Catalysed by NADH-quinone oxidoreductase subunit A: CH53_382; NADH-quinone oxidoreductase subunit B: nuoB (CH53_381); NADH-quinone oxidoreductase subunit E: nuoE (CH53_379); NADH-quinone oxidoreductase subunit F: nuoF (CH53_378); NADH-quinone oxidoreductase subunit G: nuoG (CH53_377); NADH-quinone oxidoreductase subunit H: nuoH (CH53_376); NADH-quinone oxidoreductase subunit I: CH53_375; NADH-quinone oxidoreductase subunit J: nuoJ (CH53_374); NADH-quinone oxidoreductase subunit K: nuoK (CH53_373); NADH-quinone oxidoreductase subunit L: CH53_372; NADH-quinone oxidoreductase subunit M: nuoM (CH53_371); NADH-quinone oxidoreductase subunit N: CH53_370; NADH-quinone oxidoreductase subunit C/D: nuoD (CH53_380).

Other genes on the map
ndh (CH53_4417): NADH dehydrogenase [K03885; EC 1.6.5.9]
cyoE (CH53_2851): protoheme IX farnesyltransferase [K02257; EC 2.5.1.141]
cyoD (CH53_2852): cytochrome o ubiquinol oxidase subunit IV [K02300]
cyoC (CH53_2853): cytochrome o ubiquinol oxidase, subunit III [K02299]
cyoB (CH53_2854): cytochrome o ubiquinol oxidase, subunit I [K02298; EC 7.1.1.3]
cyoA (CH53_2855): ubiquinol oxidase, subunit II [K02297; EC 7.1.1.3]
CH53_3730: bacterial Cytochrome Ubiquinol Oxidase family protein [K00425; EC 7.1.1.7]
cydA (CH53_3147): cytochrome d ubiquinol oxidase subunit 1 [K00425; EC 7.1.1.7]
cydB (CH53_3729): cytochrome d ubiquinol oxidase, subunit II [K00426; EC 7.1.1.7]
cydB (CH53_3148): cytochrome d ubiquinol oxidase, subunit II [K00426; EC 7.1.1.7]
CH53_3149: cyd operon protein YbgT [K00424; EC 7.1.1.7]
atpA (CH53_1771): ATP synthase F1, alpha subunit [K02111; EC 7.1.2.2, 7.2.2.1]
atpD (CH53_1769): ATP synthase F1, beta subunit [K02112; EC 7.1.2.2, 7.2.2.1]
atpG (CH53_1770): ATP synthase F1, gamma subunit [K02115]
atpH (CH53_1772): ATP synthase F1, delta subunit [K02113]
atpC (CH53_1768): ATP synthase F1, epsilon subunit [K02114]
atpB (CH53_1775): ATP synthase F0, A subunit [K02108]
atpF (CH53_1773): ATP synthase F0, B subunit [K02109]
atpE (CH53_1774): ATP synthase F0, C subunit [K02110]
ppa (CH53_1309): inorganic pyrophosphatase [K01507; EC 3.6.1.1]
ppk1 (CH53_592): polyphosphate kinase 1 [K00937; EC 2.7.4.1]

Modules complete in this genome
Fumarate reductase, prokaryotes (M00150)
Cytochrome bd ubiquinol oxidase (M00153)
NADH:quinone oxidoreductase, prokaryotes (M00144)
Succinate dehydrogenase, prokaryotes (M00149)
Cytochrome o ubiquinol oxidase (M00417)
F-type ATPase, prokaryotes and chloroplasts (M00157)
